Pathway: Arginine biosynthesis - Dendronephthya gigantea (soft corals)
KEGG pathway dgt00220
Organism: Dendronephthya gigantea (soft corals) (Eukaryotes > Animals > other Eumetazoa > Cnidarians)
The steps and any description are KEGG's general ones. This genome's genes are matched to them by orthology.
Class: Metabolism > Amino acid metabolism

Arginine biosynthesis, ornithine => arginine (module M00844, complete in this genome):
1. Carbamoyl phosphate + L-Ornithine => L-Citrulline. Carbamoyl phosphate + L-Ornithine <=> Orthophosphate + L-Citrulline (R01398, EC 2.1.3.3). Catalysed by ornithine carbamoyltransferase: 114538174.
2. L-Citrulline + L-Aspartate => N-(L-Arginino)succinate. ATP + L-Citrulline + L-Aspartate <=> AMP + Diphosphate + N-(L-Arginino)succinate (R01954, EC 6.3.4.5). Catalysed by argininosuccinate synthase: 114530259.
3. N-(L-Arginino)succinate => L-Arginine + Fumarate. N-(L-Arginino)succinate <=> Fumarate + L-Arginine (R01086, EC 4.3.2.1). Catalysed by argininosuccinate lyase: 114536137.

Ornithine-ammonia cycle (module M00978, partly present):
1. Ammonia => L-Glutamine. ATP + L-Glutamate + Ammonia <=> ADP + Orthophosphate + L-Glutamine (R00253, EC 6.3.1.2). Catalysed by glutamine synthetase: 114526365, 114535924.
2. L-Glutamine => Carbamoyl phosphate. 2 ATP + L-Glutamine + HCO3- + H2O <=> 2 ADP + Orthophosphate + L-Glutamate + Carbamoyl phosphate (R00575, EC 6.3.5.5). Catalysed by carbamoyl-phosphate synthase / aspartate carbamoyltransferase / dihydroorotase: 114535055, 114537690.
3. Carbamoyl phosphate => L-Citrulline. Reaction R01398 (114538174), as in step 1 of module M00844.
4. L-Citrulline => N-(L-Arginino)succinate. Reaction R01954 (114530259), as in step 2 of module M00844.
5. N-(L-Arginino)succinate => L-Arginine. Reaction R01086 (114536137), as in step 3 of module M00844.
6. L-Arginine => CO2 + Ammonia. L-Arginine + 2 H2O <=> L-Ornithine + CO2 + 2 Ammonia (R13308, EC 3.5.3.27). Catalysed by arginine dihydrolase: 114519962.

Further reactions:
  L-Glutamate => N-Acetyl-L-glutamate. Acetyl-CoA + L-Glutamate <=> CoA + N-Acetyl-L-glutamate (R00259, EC 2.3.1.1). Catalysed by N-acetylglutamate synthase: 114517641, 114517682.
  Ammonia => Carbamoyl phosphate. 2 ATP + Ammonia + CO2 + H2O <=> 2 ADP + Orthophosphate + Carbamoyl phosphate (R00149, EC 6.3.4.16). Catalysed by carbamoyl-phosphate synthase (ammonia): 114517513.
  L-Glutamate <=> Ammonia. L-Glutamate + NAD+ + H2O <=> 2-Oxoglutarate + Ammonia + NADH + H+ (R00243, EC 1.4.1.3). Catalysed by glutamate dehydrogenase (NAD(P)+): 114530868.
  L-Glutamate <=> Ammonia. L-Glutamate + NADP+ + H2O <=> 2-Oxoglutarate + Ammonia + NADPH + H+ (R00248, EC 1.4.1.3). Catalysed by glutamate dehydrogenase (NAD(P)+): 114530868.
  L-Arginine <=> L-Citrulline. 2 L-Arginine + 4 Oxygen + 3 NADPH + 3 H+ <=> 2 Nitric oxide + 2 L-Citrulline + 3 NADP+ + 4 H2O (R00557, EC 1.14.13.39). Catalysed by nitric-oxide synthase, brain: 114523867, 114524113.
  L-Glutamine => Ammonia. L-Glutamine + H2O <=> L-Glutamate + Ammonia (R00256, EC 6.3.5.5). Catalysed by carbamoyl-phosphate synthase / aspartate carbamoyltransferase / dihydroorotase: 114535055, 114537690.
  2-Oxoglutarate => L-Glutamate. L-Alanine + 2-Oxoglutarate <=> Pyruvate + L-Glutamate (R00258, EC 2.6.1.2). Catalysed by alanine transaminase: 114532750.
  2-Oxoglutarate => L-Glutamate. L-Aspartate + 2-Oxoglutarate <=> Oxaloacetate + L-Glutamate (R00355, EC 2.6.1.1). Catalysed by aspartate aminotransferase, cytoplasmic: 114515897, 114516085, 114516086; aspartate aminotransferase, mitochondrial: 114517024, 114542603.

Modules complete in this genome:
  Arginine biosynthesis, ornithine => arginine (M00844)
